Glutamate metabolism in Rhizobium leguminosarum Vaf 108
Subsystem of AGORA2 Rhizobium leguminosarum Vaf 108, a genome-scale metabolic model of Rhizobium leguminosarum Vaf 108, version 2.01. It holds 11 reactions and 15 genes.

reaction | equation | compartment | EC | gene rule | PMID
P5CD: 1-pyrroline-5-carboxylate dehydrogenase | 1-Pyrroline-5-carboxylate + 2 H2O + NAD+ → L-glutamate + H+ + NADH | cytosol | 1.5.1.12 | BMW22_RS30495 | -
ABTAr: 4-aminobutyrate transaminase | 4-Aminobutanoate + 2-Oxoglutarate ⇌ L-glutamate + Succinic semialdehyde | cytosol | 2.6.1.19 | BMW22_RS21545 or BMW22_RS31735 | -
ALATA_L: L-Alanine Transaminase | 2-Oxoglutarate + L-alanine ⇌ L-glutamate + Pyruvate | cytosol | 2.6.1.2 | - | -
GLNS: Glutamine Synthetase | ATP + L-glutamate + Ammonium → ADP + L-glutamine + H+ + phosphate | cytosol | 6.3.1.2 | (BMW22_RS09185 or BMW22_RS39870 or BMW22_RS34325) or BMW22_RS02765 | -
GLUN: glutaminase | L-glutamine + H2O → L-glutamate + Ammonium | cytosol | 1.4.1.13, 1.4.7.1, 3.5.1.2, 3.5.1.38, 4.3.3.6, 6.3.4.2, 6.3.5.2, 6.3.5.4, 6.3.5.5 | BMW22_RS07630 | -
GLUDxi: glutamate dehydrogenase (NAD) | L-glutamate + H2O + NAD+ → 2-Oxoglutarate + H+ + NADH + Ammonium | cytosol | 1.4.1.4 | BMW22_RS22165 or BMW22_RS27310 | -
ALATA_D: D-alanine transaminase | 2-Oxoglutarate + D-alanine ⇌ D-Glutamate + Pyruvate | cytosol | 2.6.1.21 | BMW22_RS09835 | -
GLUR: glutamate racemase | D-Glutamate ⇌ L-glutamate | cytosol | 5.1.1.3 | BMW22_RS07905 | -
GLUDy: glutamate dehydrogenase (NADP) | L-glutamate + H2O + NADP+ ⇌ 2-Oxoglutarate + H+ + NADPH + Ammonium | cytosol | 1.4.1.4 | BMW22_RS27310 | -
GLUOX: L-Glutamate:NADP+ oxidoreductase (transaminating) | 2 L-glutamate + NADP+ ⇌ 2-Oxoglutarate + L-glutamine + H+ + NADPH | cytosol | 1.4.1.13 | BMW22_RS25220 and (BMW22_RS25215 or BMW22_RS34320) | -
PUTA3: 1-pyrroline-5-carboxylate dehydrogenase | L-Glutamate 5-semialdehyde + H2O + NAD+ → L-glutamate + 2 H+ + NADH | cytosol | 1.5.1.12 | BMW22_RS30495 | -